Organism: Noviherbaspirillum UKPF54, genome GCF_007874125.1 (Betaproteobacteria); 20 of 21 orthologous groups of one pathway present.

- RpsA, Ribosomal protein S1 (COG0539): FAY22_RS12665 (WP_246860501.1, 558 aa)
- RpsB, Ribosomal protein S2 (COG0052): FAY22_RS06290 (WP_146329422.1, 249 aa)
- RpsC, Ribosomal protein S3 (COG0092): FAY22_RS20625 (WP_146332647.1, 275 aa)
- RpsD, Ribosomal protein S4 or related protein (COG0522): FAY22_RS20720 (WP_146332667.1, 207 aa)
- RpsE, Ribosomal protein S5 (COG0098): FAY22_RS20680 (WP_040039195.1, 173 aa)
- RpsF, Ribosomal protein S6 (COG0360): FAY22_RS05245 (WP_146329241.1, 122 aa)
- RpsG, Ribosomal protein S7 (COG0049): FAY22_RS20575 (WP_040039176.1, 156 aa)
- RpsH, Ribosomal protein S8 (COG0096): FAY22_RS20665 (WP_146332657.1, 131 aa)
- RpsI, Ribosomal protein S9 (COG0103): FAY22_RS21475 (WP_146332926.1, 130 aa)
- RpsJ, Ribosomal protein S10 (COG0051): FAY22_RS20590 (WP_019139724.1, 103 aa)
- RpsK, Ribosomal protein S11 (COG0100): FAY22_RS20715 (WP_040039200.1, 134 aa)
- RpsL, Ribosomal protein S12 (COG0048): FAY22_RS20570 (WP_146332633.1, 129 aa)
- RpsM, Ribosomal protein S13 (COG0099): FAY22_RS20710 (WP_146332665.1, 121 aa)
- RpsN, Ribosomal protein S14 (COG0199): FAY22_RS20660 (WP_040039191.1, 101 aa)
- RpsO, Ribosomal protein S15P/S13E (COG0184): FAY22_RS10035 (WP_040040977.1, 89 aa)
- RpsP, Ribosomal protein S16 (COG0228): FAY22_RS02225 (WP_146328719.1, 84 aa)
- RpsQ, Ribosomal protein S17 (COG0186): FAY22_RS20640 (WP_057289731.1, 90 aa)
- RpsR, Ribosomal protein S18 (COG0238): FAY22_RS05255 (WP_007882558.1, 94 aa)
- RpsS, Ribosomal protein S19 (COG0185): FAY22_RS20615 (WP_040039182.1, 91 aa)
- RpsT, Ribosomal protein S20 (COG0268): FAY22_RS02940 (WP_146328843.1, 87 aa)
Not found in this genome: RpsU (COG0828)

Pathway or system: Ribosome 30S subunit.
